Siroheme biosynthesis in Octadecabacter ascidiaceicola

Class: Porphyrin-containing compound metabolism. Proteins placed by automatic annotation (unreviewed entries).

Sub-pathway: sirohydrochlorin from precorrin-2
Step 1 of 1: precorrin-2 dehydrogenase (EC 1.3.1.76). Genes: cysG (OCA8868_00028, A0A238JLX6)
  precorrin-2 + NAD(+) = sirohydrochlorin + NADH + 2 H(+) [RHEA:15613]

Not placed at a step:
Other members. Genes: cobA (OCA8868_00352, A0A238JL72)
